L-lysine biosynthesis via DAP pathway in Micromonospora echinofusca

Class: Amino-acid biosynthesis. Proteins placed by automatic annotation (unreviewed entries).

Sub-pathway: (S)-tetrahydrodipicolinate from L-aspartate
Step 1 of 4: aspartate kinase (EC 2.7.2.4). Genes: GA0070610_5975 (A0A1C5GIG7)
  L-aspartate + ATP = 4-phospho-L-aspartate + ADP [RHEA:23776]
Step 2 of 4: aspartate-semialdehyde dehydrogenase (EC 1.2.1.11). Genes: asd (GA0070610_0774, A0A1C5G4D2), asd (GA0070610_5976, A0A1C5GIF8)
  L-aspartate 4-semialdehyde + phosphate + NADP(+) = 4-phospho-L-aspartate + NADPH + H(+) [RHEA:24284]
Step 3 of 4: 4-hydroxy-tetrahydrodipicolinate synthase (EC 4.3.3.7). Genes: dapA (GA0070610_4097, A0A1C5GFA3)
  L-aspartate 4-semialdehyde + pyruvate = (2S,4S)-4-hydroxy-2,3,4,5-tetrahydrodipicolinate + H2O + H(+) [RHEA:34171]
Step 4 of 4: 4-hydroxy-tetrahydrodipicolinate reductase (EC 1.17.1.8). Genes: dapB (GA0070610_4106, A0A1C5GD56)
  (S)-2,3,4,5-tetrahydrodipicolinate + NADP(+) + H2O = (2S,4S)-4-hydroxy-2,3,4,5-tetrahydrodipicolinate + NADPH + H(+) [RHEA:35331]
  (S)-2,3,4,5-tetrahydrodipicolinate + NAD(+) + H2O = (2S,4S)-4-hydroxy-2,3,4,5-tetrahydrodipicolinate + NADH + H(+) [RHEA:35323]

Sub-pathway: LL-2,6-diaminopimelate from (S)-tetrahydrodipicolinate (succinylase route)
Step 1 of 3: 2,3,4,5-tetrahydropyridine-2,6-dicarboxylate N-succinyltransferase (EC 2.3.1.117). Genes: dapD (GA0070610_0511, A0A1C5G3P5)
  (S)-2,3,4,5-tetrahydrodipicolinate + succinyl-CoA + H2O = (S)-2-succinylamino-6-oxoheptanedioate + CoA [RHEA:17325]

Sub-pathway: DL-2,6-diaminopimelate from LL-2,6-diaminopimelate
Step 1 of 1: diaminopimelate epimerase (EC 5.1.1.7). Genes: dapF (GA0070610_4042, A0A1C5GD62)
  (2S,6S)-2,6-diaminopimelate = meso-2,6-diaminopimelate [RHEA:15393]

Sub-pathway: L-lysine from DL-2,6-diaminopimelate
Step 1 of 1: diaminopimelate decarboxylase (EC 4.1.1.20). Genes: lysA (GA0070610_0655, A0A1C5G3Y0)
  meso-2,6-diaminopimelate + H(+) = L-lysine + CO2 [RHEA:15101]
